# RNA processing > RNA modification > mRNA methylation > adenosine N6-methylation > adenosine N6-methyltransferase complex

Organism: Marchantia polymorpha
Source: MapMan bin assignment (PLAZA 5.0)

RNA processing > RNA modification > mRNA methylation > adenosine N6-methylation > adenosine N6-methyltransferase complex > component MTA (1):
- Mapoly0036s0127

RNA processing > RNA modification > mRNA methylation > adenosine N6-methylation > adenosine N6-methyltransferase complex > component MTB (1):
Mapoly0005s0162

RNA processing > RNA modification > mRNA methylation > adenosine N6-methylation > adenosine N6-methyltransferase complex > regulatory component FIP37 (1):
Mapoly0061s0094

RNA processing > RNA modification > mRNA methylation > adenosine N6-methylation > adenosine N6-methyltransferase complex > regulatory component VIR (1):
Mapoly0014s0197

Identifier: 16.5.8.1.1
Parent bin: RNA processing > RNA modification > mRNA methylation > adenosine N6-methylation
Child terms with annotated genes: RNA processing > RNA modification > mRNA methylation > adenosine N6-methylation > adenosine N6-methyltransferase complex > component MTA (1); RNA processing > RNA modification > mRNA methylation > adenosine N6-methylation > adenosine N6-methyltransferase complex > component MTB (1); RNA processing > RNA modification > mRNA methylation > adenosine N6-methylation > adenosine N6-methyltransferase complex > regulatory component FIP37 (1); RNA processing > RNA modification > mRNA methylation > adenosine N6-methylation > adenosine N6-methyltransferase complex > regulatory component VIR (1)
